Tyrosine metabolism - Nonlabens ulvanivorans
KEGG pathway nul00350
Organism: Nonlabens ulvanivorans (Prokaryotes > Bacteria > Bacteroidota > Nonlabens)
Derived from the reference map by orthology, which does not show that the pathway is active here.
Only part of this genome's gene assignments is listed here.
Class: Metabolism > Amino acid metabolism

Tyrosine degradation, tyrosine => homogentisate (module M00044, partly present)
(1) L-Tyrosine <=> 3-(4-Hydroxyphenyl)pyruvate. L-Tyrosine + 2-Oxoglutarate <=> 3-(4-Hydroxyphenyl)pyruvate + L-Glutamate (R00734, EC 2.6.1.1, 2.6.1.9). Catalysed by aspartate aminotransferase: R1T42_08590, R1T42_09700; histidinol-phosphate aminotransferase: R1T42_08705.
(2) 3-(4-Hydroxyphenyl)pyruvate => Homogentisate. 3-(4-Hydroxyphenyl)pyruvate + Oxygen <=> Homogentisate + CO2 (R02521, EC 1.13.11.27). Catalysed by 4-hydroxyphenylpyruvate dioxygenase: hppD (R1T42_08155).
(3) Homogentisate => 4-Maleylacetoacetate. Homogentisate + Oxygen <=> 4-Maleylacetoacetate (R02519, EC 1.13.11.5). Catalysed by homogentisate 1,2-dioxygenase: R1T42_13190.
(4) 4-Maleylacetoacetate => 4-Fumarylacetoacetate. Reaction R03181.
(5) 4-Fumarylacetoacetate => Acetoacetate + Fumarate. Acetoacetate + Fumarate <=> 4-Fumarylacetoacetate + H2O (R01364, EC 3.7.1.2). Catalysed by fumarylacetoacetase: fahA (R1T42_06295).

Further reactions
* Succinate semialdehyde => Succinate. Succinate semialdehyde + NAD+ + H2O <=> Succinate + NADH + H+ (R00713, EC 1.2.1.16). Catalysed by succinate-semialdehyde dehydrogenase / glutarate-semialdehyde dehydrogenase: R1T42_02875, R1T42_03195.
* Succinate semialdehyde => Succinate. Succinate semialdehyde + NADP+ + H2O <=> Succinate + NADPH + H+ (R00714, EC 1.2.1.16, 1.2.1.79). Catalysed by succinate-semialdehyde dehydrogenase / glutarate-semialdehyde dehydrogenase: R1T42_02875, R1T42_03195.
